# Staphylococcus aureus CFSAN082781

Carbohydrate-active enzymes of this genome, by CAZy family (locus or protein name [GenBank protein]).
Taxonomy ID: 1280
Lineage: cellular organisms; Bacteria; Bacillati; Bacillota; Bacilli; Caryophanales; Staphylococcaceae; Staphylococcus
Glycoside Hydrolases (GH) in 15 proteins; GlycosylTransferases (GT) in 22 proteins; Polysaccharide Lyases (PL) in 1 proteins; Carbohydrate Esterases (CE) in 2 proteins; Carbohydrate-Binding Modules (CBM) in 6 proteins

GH1
  D1E87_12175 (LacG) [QEM79450.1]
  D1E87_01435 [QEM77487.1]
GH13
  D1E87_08260 [QEM78766.1]
  D1E87_02495 (TreC) [QEM77686.1]
GH32
  D1E87_11300 [QEM79296.1]
GH73
  D1E87_14720 [QEM79921.1]
  D1E87_12790 [QEM80068.1]
  D1E87_09645 [QEM79030.1]
  D1E87_03445 [QEM77849.1]
  D1E87_05430 [QEM78228.1]
GH170
  D1E87_01055 [QEM80002.1]
GHnc
  D1E87_07910 [QEM78701.1]
  D1E87_14285 [QEM79838.1]
  D1E87_10915 [QEM79224.1]
  D1E87_11630 [QEM79354.1]
GT2
  D1E87_14830 (PgaC) [QEM79943.1]
  D1E87_14255 [QEM79833.1]
  D1E87_03940 [QEM77945.1]
  D1E87_01390 [QEM77479.1]
  D1E87_03605 [QEM77881.1]
GT4
  D1E87_14740 (GtfA) [QEM79925.1]
  D1E87_07665 (BshA) [QEM78655.1]
  D1E87_05335 [QEM78209.1]
  D1E87_03080 [QEM77783.1]
  D1E87_00905 [QEM77389.1]
  D1E87_00890 [QEM77386.1]
  D1E87_03075 [QEM77782.1]
  D1E87_00735 [QEM77357.1]
GT8
  D1E87_14735 (GtfB) [QEM79924.1]
GT26
  D1E87_03585 [QEM77877.1]
GT28
  D1E87_07455 [QEM78615.1]
  D1E87_05220 [QEM78191.1]
GT51
  D1E87_10440 [QEM79137.1]
  D1E87_07625 [QEM78647.1]
  D1E87_09395 [QEM78983.1]
GT119
  D1E87_05750 [QEM78290.1]
  D1E87_11560 [QEM79341.1]
PL8
  D1E87_12245 [QEM79462.1]
CE4
  D1E87_14840 (IcaB) [QEM79945.1]
CE9
  D1E87_03925 (NagA) [QEM77942.1]
CBM50
  D1E87_06470 [QEM78427.1]
  D1E87_07795 (EbpS) [QEM78679.1]
  D1E87_00625 [QEM77336.1]
  D1E87_04235 [QEM78003.1]
CBM50+CBM50
  D1E87_03735 [QEM77907.1]
CBM50+CBM50+CBM50
  D1E87_02440 [QEM77676.1]